EMBL GEMs Azospirillum humicireducens SgZ 5: Lysine metabolism
Organism: Azospirillum humicireducens SgZ 5
11 reactions and 3 genes.
The model file names no subsystems; reactions are grouped by the subsystem or pathway that their identifiers have in BiGG, VMH, KEGG or MetaCyc, so a group may be only a fragment of its pathway.

1. 2 aminoadipate transaminase (AATA), EC 2.6.1.39
   L-Glutamate + 2 Oxoadipate ⇌ 2-Oxoglutarate + L 2 Aminoadipate  (cytosol)

2. D Lysine2 oxoglutarate aminotransferase (DLYSOXGAT)
   2-Oxoglutarate + D-Lysine ⇌ D-Glutamate + 6-Amino-2-oxohexanoate  (cytosol)

3. PPD2CSPp spontaneous cyclization reaction (AOXHEXCYCL)
   6-Amino-2-oxohexanoate ⇌ H2O + Delta1-Piperideine-2-carboxylate  (cytosol)

4. L PipecolateNADP 2 oxidoreductase (1PPDCRc), EC 1.5.1.21
   H+ + Nicotinamide adenine dinucleotide phosphate - reduced + Delta1-Piperideine-2-carboxylate → Nicotinamide adenine dinucleotide phosphate + L-Pipecolate  (cytosol)

5. L Pipecolateoxygen 1 6 oxidoreductase (LPCOXc), EC 1.5.3.7
   O2 + L-Pipecolate → H+ + Hydrogen peroxide + 2,3,4,5-Tetrahydropyridine-2-carboxylate  (cytosol)
   Genes: WP_063635714.1

6. AAPSAS (AADSACYCL), EC 1.2.1.31, 1.4.1.18
   H+ + H2O + 2,3,4,5-Tetrahydropyridine-2-carboxylate ⇌ L 2 Aminoadipate 6 semialdehyde  (cytosol)

7. L-aminoadipate-semialdehyde dehydrogenase (NADH) (AASAD3), EC 1.2.1.31
   H2O + Nicotinamide adenine dinucleotide + L 2 Aminoadipate 6 semialdehyde → 2 H+ + Nicotinamide adenine dinucleotide - reduced + L 2 Aminoadipate  (cytosol)

8. Lysine racemase (LYSRC), EC 5.1.1.9
   L-Lysine ⇌ D-Lysine  (cytosol)

9. 2 Oxoadipatelipoamde 2 oxidoreductase decarboxylating and acceptor succinylating (OXOADLR), EC 1.2.4.2
   H+ + 2 Oxoadipate + Lipoamide → CO2 + S-Glutaryldihydrolipoamide  (cytosol)
   Genes: WP_063633702.1

10. Glutaryl CoAdihydrolipoamide S succinyltransferase (GLCOASYNT), EC 2.3.1.61
   Coenzyme A + S-Glutaryldihydrolipoamide → Dihydrolipoamide + Glutaryl-CoA  (cytosol)
   Genes: WP_063633703.1

11. Glutaryl-CoA dehydrogenase (citosol) (GLUTCOADHc), EC 1.3.99.7
   Flavin adenine dinucleotide oxidized + H+ + Glutaryl-CoA → Crotonoyl-CoA + CO2 + Flavin adenine dinucleotide reduced  (cytosol)

Genes: WP_063633703.1, WP_063635714.1, WP_063633702.1